Pathway: Carbon fixation in photosynthetic organisms - Legionella clemsonensis
KEGG pathway lcd00710
Organism: Legionella clemsonensis (Prokaryotes > Bacteria > other Gammaproteobacteria > Legionella)
Derived from the reference map by orthology, which does not show that the pathway is active here.
Class: Metabolism > Energy metabolism

Reductive pentose phosphate cycle (Calvin cycle) (module M00165, partly present)
1. CO2 + D-Ribulose 1,5-bisphosphate => 3-Phospho-D-glycerate. Reaction R00024. No gene is listed for this step.
2. 3-Phospho-D-glycerate => 3-Phospho-D-glyceroyl phosphate. ATP + 3-Phospho-D-glycerate <=> ADP + 3-Phospho-D-glyceroyl phosphate (R01512, EC 2.7.2.3). Catalysed by phosphoglycerate kinase: pgk (clem_13800).
3. 3-Phospho-D-glyceroyl phosphate => D-Glyceraldehyde 3-phosphate. D-Glyceraldehyde 3-phosphate + Orthophosphate + NAD+ <=> 3-Phospho-D-glyceroyl phosphate + NADH + H+ (R01061, EC 1.2.1.12). Catalysed by glyceraldehyde 3-phosphate dehydrogenase (phosphorylating): gap (clem_13805).
4. D-Glyceraldehyde 3-phosphate <=> Glycerone phosphate (R01015, EC 5.3.1.1). Catalysed by triosephosphate isomerase (TIM): tpiA (clem_01425).
5. D-Glyceraldehyde 3-phosphate + Glycerone phosphate => D-Fructose 1,6-bisphosphate. D-Fructose 1,6-bisphosphate <=> Glycerone phosphate + D-Glyceraldehyde 3-phosphate (R01068, EC 4.1.2.13). Catalysed by fructose-bisphosphate aldolase, class I: fda (clem_12100).
6. D-Fructose 1,6-bisphosphate => D-Fructose 6-phosphate. Reaction R00762. No gene is listed for this step.
7. D-Fructose 6-phosphate + D-Glyceraldehyde 3-phosphate <=> D-Erythrose 4-phosphate + D-Xylulose 5-phosphate (R01067, EC 2.2.1.1). Catalysed by transketolase: tktA (clem_13810).
8. D-Erythrose 4-phosphate + Glycerone phosphate => Sedoheptulose 1,7-bisphosphate. Sedoheptulose 1,7-bisphosphate <=> Glycerone phosphate + D-Erythrose 4-phosphate (R01829, EC 4.1.2.13). Catalysed by fructose-bisphosphate aldolase, class I: fda.
9. From the product of step 7: D-Erythrose 4-phosphate + D-Fructose 6-phosphate => Sedoheptulose 7-phosphate + D-Glyceraldehyde 3-phosphate. Reaction R08575. No gene is listed for this step.
10. From the product of step 8: Sedoheptulose 1,7-bisphosphate => Sedoheptulose 7-phosphate. Reaction R01845. No gene is listed for this step.
11. Sedoheptulose 7-phosphate + D-Glyceraldehyde 3-phosphate <=> D-Ribose 5-phosphate + D-Xylulose 5-phosphate (R01641, EC 2.2.1.1). Catalysed by transketolase: tktA.
12. D-Ribose 5-phosphate <=> D-Ribulose 5-phosphate (R01056, EC 5.3.1.6). Catalysed by ribose 5-phosphate isomerase A: rpiA (clem_00680).
13. From the product of step 11: D-Xylulose 5-phosphate => D-Ribulose 5-phosphate. D-Ribulose 5-phosphate <=> D-Xylulose 5-phosphate (R01529, EC 5.1.3.1). Catalysed by ribulose-phosphate 3-epimerase: rpe (clem_09650).
14. D-Ribulose 5-phosphate => D-Ribulose 1,5-bisphosphate. Reaction R01523. No gene is listed for this step.

Further reactions
Oxaloacetate => (S)-Malate. (S)-Malate + NAD+ <=> Oxaloacetate + NADH + H+ (R00342, EC 1.1.1.37). Catalysed by malate dehydrogenase: mdh_2 (clem_12205).
(S)-Malate <=> Pyruvate + CO2. (S)-Malate + NADP+ <=> Pyruvate + CO2 + NADPH + H+ (R00216, EC 1.1.1.40). Catalysed by malate dehydrogenase (oxaloacetate-decarboxylating)(NADP+): maeB (clem_02240).
